Carbon fixation in photosynthetic organisms in Takifugu rubripes
Subsystem of Path2Models BMID000000141467, a genome-scale metabolic model of Takifugu rubripes. It holds 18 reactions and 34 genes.
The model assigns no subsystems; reactions are grouped by the KEGG pathway of their KEGG reaction, so a group may be only a fragment of its pathway. Arrows are two-way because the pipeline did not curate directions.

1. D-fructose-1,6-bisphosphate D-glyceraldehyde-3-phosphate-lyase (glycerone-phosphate-forming), EC 4.1.2.13
   D-fructofuranose 1,6-bisphosphate(4-) <=> D-glyceraldehyde 3-phosphate + glycerone phosphate  (intracellular)
   Genes: aldob or aldoab or aldocb or aldoca

2. D-glyceraldehyde-3-phosphate:NAD+ oxidoreductase (phosphorylating), EC 1.2.1.12, 1.2.1.13, 1.2.1.59
   H(+) + NADH(2-) + 3-phosphonato-D-glyceroyl phosphate(4-) <=> D-glyceraldehyde 3-phosphate + NAD(+) + phosphate  (intracellular)
   Genes: LOC101067242 or gapdhs

3. D-glyceraldehyde-3-phosphate aldose-ketose-isomerase, EC 5.3.1.1
   glycerone phosphate <=> D-glyceraldehyde 3-phosphate  (intracellular)
   Genes: LOC101068825

4. Sedoheptulose-7-phosphate:D-glyceraldehyde-3-phosphate glycolaldehyde transferase, EC 2.2.1.1
   sedoheptulose 7-phosphate(2-) + D-glyceraldehyde 3-phosphate <=> D-xylulose 5-phosphate(2-) + D-ribose 5-phosphate  (intracellular)
   Genes: tktb or LOC101076831

5. D-ribose-5-phosphate aldose-ketose-isomerase, EC 5.3.1.20, 5.3.1.6
   D-ribulose 5-phosphate(2-) <=> D-ribose 5-phosphate  (intracellular)
   Genes: rpia

6. D-Ribulose-5-phosphate 3-epimerase, EC 5.1.3.1
   D-xylulose 5-phosphate(2-) <=> D-ribulose 5-phosphate(2-)  (intracellular)
   Genes: rpe

7. D-Fructose 6-phosphate:D-glyceraldehyde-3-phosphate glycolaldehyde transferase, EC 2.2.1.1
   D-xylulose 5-phosphate(2-) + D-erythrose 4-phosphate(2-) <=> D-glyceraldehyde 3-phosphate + beta-D-fructofuranose 6-phosphate(2-)  (intracellular)
   Genes: tktb or LOC101076831

8. D-glyceraldehyde-3-phosphate:NADP+ oxidoreductase (phosphorylating), EC 1.2.1.13, 1.2.1.59
   H(+) + 3-phosphonato-D-glyceroyl phosphate(4-) + NADPH <=> NADP(+) + D-glyceraldehyde 3-phosphate + phosphate  (intracellular)
   Genes: LOC101067242 or gapdhs

9. (S)-Malate:NADP+ oxidoreductase(oxaloacetate-decarboxylating), EC 1.1.1.38, 1.1.1.39, 1.1.1.40, 4.1.1.3
   CO(2) + pyruvate + NADPH <=> NADP(+) + (S)-malate  (intracellular)
   Genes: me1 or me3

10. (S)-malate:NAD+ oxidoreductase, EC 1.1.1.299, 1.1.1.37, 1.1.1.38
   H(+) + NADH(2-) + oxaloacetate <=> NAD(+) + (S)-malate  (intracellular)
   Genes: mdh2 or mdh1ab or mdh1aa

11. (S)-malate:NAD+ oxidoreductase (decarboxylating), EC 1.1.1.38, 1.1.1.39, 1.1.1.40, 4.1.1.3
   NAD(+) + (S)-malate <=> NADH(2-) + CO(2) + pyruvate  (intracellular)
   Genes: me2 or me1 or me3

12. ATP:oxaloacetate carboxy-lyase (transphosphorylating;phosphoenolpyruvate-forming), EC 4.1.1.49
   CO(2) + ADP + phosphoenolpyruvate <=> ATP + oxaloacetate  (intracellular)
   Genes: pck2 or pck1

13. L-Aspartate:2-oxoglutarate aminotransferase, EC 2.6.1.1
   oxaloacetate + L-glutamate <=> 2-oxoglutarate + L-aspartate(1-)  (intracellular)
   Genes: LOC101061054 or got1 or LOC101072642 or gpt or LOC101079940

14. L-Alanine:2-oxoglutarate aminotransferase, EC 2.6.1.2
   pyruvate + L-glutamate <=> 2-oxoglutarate + L-alanine zwitterion  (intracellular)
   Genes: gpt or LOC101079940 or agxtb or agxt2 or LOC101061054 or got1 or LOC101072642

15. phosphate:oxaloacetate carboxy-lyase (adding phosphate;phosphoenolpyruvate-forming), EC 4.1.1.31
   H(+) + oxaloacetate + phosphate <=> CO(2) + H2O + phosphoenolpyruvate  (intracellular)
   Genes: pck2 or pck1

16. D-Fructose-1,6-bisphosphate 1-phosphohydrolase, EC 3.1.3.11
   H2O + D-fructofuranose 1,6-bisphosphate(4-) <=> beta-D-fructofuranose 6-phosphate(2-) + phosphate  (intracellular)
   Genes: LOC101069203 or fbp1a or fbp2 or pfkla or pfkma or pfkmb or pfkpa

17. Sedoheptulose 1,7-bisphosphate D-glyceraldehyde-3-phosphate-lyase, EC 4.1.2.-, 4.1.2.13
   D-erythrose 4-phosphate(2-) + glycerone phosphate <=> sedoheptulose 1,7-bisphosphate(4-)  (intracellular)
   Genes: aldob or aldoab or aldocb or aldoca

18. ATP:3-phospho-D-glycerate 1-phosphotransferase, EC 2.7.2.3
   3-phosphonato-D-glyceroyl phosphate(4-) + ADP <=> 3-phospho-D-glycerate + ATP  (intracellular)
   Genes: pgk1